# Kalax.0981s0008 targets

Organism: Kalanchoe marnieriana
Source: PlantRegMap
Method: promoter scan with the factor's binding motif, no further support

Genes with the motif in their promoter (863):
Kalax.0001s0003 Kalax.0001s0066 Kalax.0001s0129 Kalax.0001s0149 Kalax.0001s0184 Kalax.0001s0203 Kalax.0002s0007 Kalax.0002s0042 Kalax.0002s0168 Kalax.0002s0216 Kalax.0003s0051 Kalax.0003s0110 Kalax.0003s0244 Kalax.0004s0011 Kalax.0004s0078 Kalax.0004s0112 Kalax.0004s0130 Kalax.0004s0144 Kalax.0004s0199 Kalax.0004s0200 Kalax.0004s0245 Kalax.0004s0260 Kalax.0005s0085 Kalax.0005s0093 Kalax.0005s0280
Kalax.0006s0108 Kalax.0006s0109 Kalax.0006s0126 Kalax.0006s0131 Kalax.0006s0178 Kalax.0006s0218 Kalax.0006s0260 Kalax.0006s0273 Kalax.0007s0041 Kalax.0007s0172 Kalax.0007s0179 Kalax.0008s0047 Kalax.0008s0048 Kalax.0008s0128 Kalax.0008s0154 Kalax.0008s0155 Kalax.0008s0167 Kalax.0008s0231 Kalax.0009s0108 Kalax.0009s0146 Kalax.0009s0151 Kalax.0009s0192 Kalax.0009s0201 Kalax.0010s0078 Kalax.0010s0082
Kalax.0010s0098 Kalax.0010s0118 Kalax.0010s0151 Kalax.0010s0282 Kalax.0012s0019 Kalax.0012s0047 Kalax.0012s0060 Kalax.0012s0114 Kalax.0013s0009 Kalax.0013s0064 Kalax.0013s0071 Kalax.0013s0177 Kalax.0014s0078 Kalax.0014s0176 Kalax.0014s0190 Kalax.0015s0100 Kalax.0016s0024 Kalax.0016s0142 Kalax.0016s0200 Kalax.0016s0246 Kalax.0017s0156 Kalax.0017s0206 Kalax.0018s0128 Kalax.0018s0138 Kalax.0018s0192
Kalax.0019s0037 Kalax.0020s0176 Kalax.0021s0010 Kalax.0021s0086 Kalax.0021s0095 Kalax.0022s0158 Kalax.0023s0059 Kalax.0024s0024 Kalax.0024s0037 Kalax.0024s0073 Kalax.0024s0114 Kalax.0024s0163 Kalax.0024s0165 Kalax.0024s0189 Kalax.0025s0002 Kalax.0025s0072 Kalax.0025s0083 Kalax.0025s0122 Kalax.0025s0133 Kalax.0026s0056 Kalax.0026s0087 Kalax.0028s0027 Kalax.0028s0028 Kalax.0028s0034 Kalax.0028s0181
Kalax.0028s0198 Kalax.0029s0042 Kalax.0029s0115 Kalax.0030s0035 Kalax.0030s0042 Kalax.0030s0050 Kalax.0030s0078 Kalax.0030s0132 Kalax.0031s0033 Kalax.0031s0054 Kalax.0031s0126 Kalax.0031s0127 Kalax.0031s0146 Kalax.0032s0022 Kalax.0032s0033 Kalax.0032s0138 Kalax.0033s0064 Kalax.0033s0068 Kalax.0033s0150 Kalax.0034s0069 Kalax.0034s0124 Kalax.0034s0125 Kalax.0035s0063 Kalax.0035s0086 Kalax.0035s0096
Kalax.0036s0015 Kalax.0036s0061 Kalax.0036s0098 Kalax.0037s0121 Kalax.0037s0129 Kalax.0037s0150 Kalax.0038s0023 Kalax.0038s0027 Kalax.0038s0042 Kalax.0038s0052 Kalax.0038s0072 Kalax.0038s0079 Kalax.0038s0121 Kalax.0038s0152 Kalax.0039s0066 Kalax.0039s0086 Kalax.0039s0149 Kalax.0039s0177 Kalax.0039s0183 Kalax.0040s0031 Kalax.0040s0078 Kalax.0040s0110 Kalax.0040s0114 Kalax.0040s0117 Kalax.0041s0026
Kalax.0041s0047 Kalax.0041s0073 Kalax.0041s0076 Kalax.0041s0141 Kalax.0041s0143 Kalax.0042s0002 Kalax.0042s0032 Kalax.0042s0133 Kalax.0042s0147 Kalax.0043s0002 Kalax.0043s0014 Kalax.0044s0124 Kalax.0044s0137 Kalax.0044s0159 Kalax.0045s0112 Kalax.0045s0115 Kalax.0046s0028 Kalax.0046s0068 Kalax.0046s0107 Kalax.0047s0085 Kalax.0048s0087 Kalax.0049s0092 Kalax.0050s0110 Kalax.0052s0057 Kalax.0052s0058
Kalax.0053s0049 Kalax.0054s0031 Kalax.0055s0018 Kalax.0055s0030 Kalax.0055s0051 Kalax.0055s0144 Kalax.0056s0002 Kalax.0056s0051 Kalax.0056s0097 Kalax.0057s0009 Kalax.0057s0031 Kalax.0057s0032 Kalax.0057s0082 Kalax.0057s0106 Kalax.0058s0009 Kalax.0058s0077 Kalax.0058s0102 Kalax.0058s0108 Kalax.0059s0025 Kalax.0059s0075 Kalax.0060s0106 Kalax.0060s0125 Kalax.0060s0147 Kalax.0060s0148 Kalax.0061s0095
Kalax.0061s0146 Kalax.0062s0007 Kalax.0062s0067 Kalax.0062s0068 Kalax.0063s0008 Kalax.0063s0041 Kalax.0063s0042 Kalax.0063s0077 Kalax.0066s0078 Kalax.0067s0082 Kalax.0067s0108 Kalax.0068s0097 Kalax.0068s0098 Kalax.0068s0099 Kalax.0069s0027 Kalax.0069s0055 Kalax.0069s0056 Kalax.0069s0077 Kalax.0070s0066 Kalax.0071s0061 Kalax.0072s0091 Kalax.0073s0013 Kalax.0073s0060 Kalax.0073s0104 Kalax.0074s0006
Kalax.0074s0029 Kalax.0075s0015 Kalax.0076s0008 Kalax.0077s0057 Kalax.0080s0010 Kalax.0080s0033 Kalax.0081s0056 Kalax.0083s0030 Kalax.0083s0032 Kalax.0085s0028 Kalax.0085s0108 Kalax.0086s0026 Kalax.0087s0014 Kalax.0087s0073 Kalax.0087s0085 Kalax.0088s0078 Kalax.0089s0017 Kalax.0091s0055 Kalax.0091s0061 Kalax.0091s0073 Kalax.0092s0008 Kalax.0092s0029 Kalax.0092s0030 Kalax.0092s0080 Kalax.0092s0092
Kalax.0093s0039 Kalax.0094s0005 Kalax.0096s0027 Kalax.0096s0053 Kalax.0096s0068 Kalax.0097s0014 Kalax.0097s0085 Kalax.0098s0046 Kalax.0099s0044 Kalax.0100s0103 Kalax.0102s0054 Kalax.0102s0072 Kalax.0102s0074 Kalax.0102s0090 Kalax.0104s0021 Kalax.0104s0023 Kalax.0104s0025 Kalax.0105s0027 Kalax.0105s0073 Kalax.0108s0055 Kalax.0109s0088 Kalax.0109s0090 Kalax.0110s0082 Kalax.0110s0084 Kalax.0112s0075
Kalax.0114s0022 Kalax.0114s0057 Kalax.0114s0062 Kalax.0114s0069 Kalax.0114s0070 Kalax.0114s0094 Kalax.0114s0119 Kalax.0115s0048 Kalax.0115s0049 Kalax.0115s0096 Kalax.0115s0097 Kalax.0116s0014 Kalax.0116s0031 Kalax.0118s0003 Kalax.0119s0025 Kalax.0119s0049 Kalax.0121s0001 Kalax.0121s0053 Kalax.0122s0016 Kalax.0122s0032 Kalax.0122s0043 Kalax.0123s0044 Kalax.0124s0024 Kalax.0125s0005 Kalax.0125s0007
Kalax.0125s0045 Kalax.0125s0060 Kalax.0127s0065 Kalax.0128s0021 Kalax.0130s0008 Kalax.0131s0015 Kalax.0131s0063 Kalax.0132s0048 Kalax.0132s0049 Kalax.0132s0084 Kalax.0133s0002 Kalax.0134s0035 Kalax.0135s0021 Kalax.0135s0069 Kalax.0135s0077 Kalax.0135s0083 Kalax.0136s0053 Kalax.0137s0085 Kalax.0139s0015 Kalax.0140s0040 Kalax.0141s0008 Kalax.0142s0003 Kalax.0142s0041 Kalax.0142s0043 Kalax.0142s0070
Kalax.0143s0008 Kalax.0144s0046 Kalax.0146s0009 Kalax.0149s0013 Kalax.0149s0040 Kalax.0151s0013 Kalax.0153s0012 Kalax.0153s0056 Kalax.0154s0018 Kalax.0154s0047 Kalax.0157s0012 Kalax.0157s0025 Kalax.0158s0001 Kalax.0159s0024 Kalax.0159s0075 Kalax.0160s0017 Kalax.0160s0018 Kalax.0161s0048 Kalax.0161s0056 Kalax.0162s0006 Kalax.0164s0003 Kalax.0164s0016 Kalax.0164s0060 Kalax.0164s0061 Kalax.0164s0083
Kalax.0165s0057 Kalax.0166s0067 Kalax.0169s0058 Kalax.0170s0006 Kalax.0170s0024 Kalax.0172s0071 Kalax.0173s0028 Kalax.0174s0011 Kalax.0176s0056 Kalax.0178s0070 Kalax.0181s0014 Kalax.0182s0052 Kalax.0182s0083 Kalax.0186s0006 Kalax.0186s0007 Kalax.0187s0047 Kalax.0188s0017 Kalax.0190s0007 Kalax.0192s0044 Kalax.0193s0014 Kalax.0194s0034 Kalax.0195s0020 Kalax.0195s0023 Kalax.0195s0024 Kalax.0195s0061
Kalax.0196s0099 Kalax.0198s0022 Kalax.0198s0025 Kalax.0199s0068 Kalax.0200s0042 Kalax.0203s0025 Kalax.0204s0020 Kalax.0204s0086 Kalax.0205s0055 Kalax.0206s0063 Kalax.0208s0014 Kalax.0208s0036 Kalax.0209s0028 Kalax.0209s0042 Kalax.0209s0043 Kalax.0210s0034 Kalax.0210s0068 Kalax.0210s0076 Kalax.0213s0033 Kalax.0213s0044 Kalax.0214s0004 Kalax.0214s0022 Kalax.0216s0045 Kalax.0218s0013 Kalax.0218s0063
Kalax.0220s0017 Kalax.0220s0028 Kalax.0221s0013 Kalax.0222s0003 Kalax.0222s0034 Kalax.0222s0039 Kalax.0227s0001 Kalax.0227s0010 Kalax.0227s0012 Kalax.0229s0060 Kalax.0231s0004 Kalax.0231s0017 Kalax.0232s0053 Kalax.0233s0033 Kalax.0234s0008 Kalax.0236s0006 Kalax.0236s0032 Kalax.0238s0049 Kalax.0238s0071 Kalax.0239s0008 Kalax.0239s0018 Kalax.0239s0029 Kalax.0239s0056 Kalax.0242s0020 Kalax.0242s0033
Kalax.0242s0034 Kalax.0242s0035 Kalax.0246s0010 Kalax.0250s0025 Kalax.0253s0042 Kalax.0254s0046 Kalax.0255s0014 Kalax.0256s0001 Kalax.0256s0049 Kalax.0257s0001 Kalax.0258s0017 Kalax.0258s0079 Kalax.0259s0002 Kalax.0260s0011 Kalax.0262s0016 Kalax.0262s0017 Kalax.0267s0068 Kalax.0269s0011 Kalax.0269s0032 Kalax.0273s0005 Kalax.0273s0022 Kalax.0273s0057 Kalax.0275s0005 Kalax.0275s0009 Kalax.0278s0027
Kalax.0279s0003 Kalax.0279s0010 Kalax.0279s0056 Kalax.0280s0041 Kalax.0283s0038 Kalax.0285s0036 Kalax.0287s0031 Kalax.0287s0034 Kalax.0287s0035 Kalax.0287s0044 Kalax.0289s0031 Kalax.0291s0005 Kalax.0292s0013 Kalax.0292s0035 Kalax.0292s0036 Kalax.0293s0019 Kalax.0297s0034 Kalax.0298s0041 Kalax.0300s0017 Kalax.0303s0048 Kalax.0304s0003 Kalax.0305s0010 Kalax.0307s0017 Kalax.0308s0016 Kalax.0309s0041
Kalax.0311s0045 Kalax.0312s0002 Kalax.0314s0020 Kalax.0314s0031 Kalax.0314s0039 Kalax.0315s0005 Kalax.0315s0021 Kalax.0315s0036 Kalax.0316s0018 Kalax.0316s0038 Kalax.0318s0003 Kalax.0318s0033 Kalax.0319s0040 Kalax.0319s0048 Kalax.0324s0005 Kalax.0327s0013 Kalax.0328s0028 Kalax.0328s0039 Kalax.0329s0007 Kalax.0329s0052 Kalax.0330s0022 Kalax.0330s0036 Kalax.0330s0040 Kalax.0332s0001 Kalax.0332s0004
Kalax.0332s0012 Kalax.0335s0028 Kalax.0338s0003 Kalax.0339s0002 Kalax.0341s0006 Kalax.0341s0025 Kalax.0342s0006 Kalax.0342s0026 Kalax.0342s0035 Kalax.0343s0015 Kalax.0345s0032 Kalax.0345s0060 Kalax.0346s0024 Kalax.0346s0032 Kalax.0347s0020 Kalax.0350s0011 Kalax.0351s0041 Kalax.0351s0042 Kalax.0352s0057 Kalax.0355s0009 Kalax.0355s0010 Kalax.0356s0041 Kalax.0359s0012 Kalax.0359s0017 Kalax.0359s0018
Kalax.0361s0018 Kalax.0362s0021 Kalax.0363s0012 Kalax.0363s0013 Kalax.0367s0004 Kalax.0371s0020 Kalax.0372s0008 Kalax.0373s0021 Kalax.0375s0017 Kalax.0375s0039 Kalax.0375s0053 Kalax.0382s0027 Kalax.0383s0016 Kalax.0387s0016 Kalax.0387s0024 Kalax.0388s0016 Kalax.0388s0035 Kalax.0388s0036 Kalax.0396s0016 Kalax.0396s0044 Kalax.0397s0014 Kalax.0401s0023 Kalax.0402s0036 Kalax.0403s0041 Kalax.0403s0042
Kalax.0408s0027 Kalax.0408s0042 Kalax.0409s0033 Kalax.0411s0009 Kalax.0413s0025 Kalax.0415s0029 Kalax.0415s0033 Kalax.0417s0016 Kalax.0419s0009 Kalax.0420s0011 Kalax.0421s0005 Kalax.0421s0018 Kalax.0421s0022 Kalax.0421s0024 Kalax.0421s0042 Kalax.0426s0014 Kalax.0426s0015 Kalax.0426s0026 Kalax.0428s0007 Kalax.0431s0008 Kalax.0433s0016 Kalax.0434s0037 Kalax.0436s0020 Kalax.0437s0044 Kalax.0442s0015
Kalax.0442s0042 Kalax.0443s0010 Kalax.0443s0018 Kalax.0449s0001 Kalax.0450s0044 Kalax.0455s0019 Kalax.0456s0005 Kalax.0457s0008 Kalax.0459s0004 Kalax.0459s0005 Kalax.0459s0010 Kalax.0460s0022 Kalax.0460s0026 Kalax.0461s0009 Kalax.0462s0024 Kalax.0462s0041 Kalax.0463s0009 Kalax.0467s0017 Kalax.0469s0026 Kalax.0470s0006 Kalax.0473s0003 Kalax.0474s0012 Kalax.0476s0008 Kalax.0476s0019 Kalax.0477s0002
Kalax.0483s0025 Kalax.0485s0018 Kalax.0485s0022 Kalax.0485s0023 Kalax.0487s0011 Kalax.0489s0007 Kalax.0491s0027 Kalax.0493s0013 Kalax.0493s0027 Kalax.0496s0025 Kalax.0496s0034 Kalax.0499s0012 Kalax.0502s0011 Kalax.0503s0012 Kalax.0503s0021 Kalax.0506s0005 Kalax.0509s0004 Kalax.0510s0025 Kalax.0518s0004 Kalax.0524s0016 Kalax.0525s0008 Kalax.0534s0008 Kalax.0537s0017 Kalax.0538s0016 Kalax.0542s0005
Kalax.0542s0006 Kalax.0544s0039 Kalax.0544s0040 Kalax.0544s0042 Kalax.0546s0001 Kalax.0548s0007 Kalax.0557s0021 Kalax.0558s0016 Kalax.0563s0010 Kalax.0565s0013 Kalax.0568s0019 Kalax.0575s0023 Kalax.0579s0008 Kalax.0581s0023 Kalax.0590s0010 Kalax.0591s0005 Kalax.0592s0017 Kalax.0593s0011 Kalax.0593s0022 Kalax.0594s0007 Kalax.0596s0020 Kalax.0596s0027 Kalax.0600s0014 Kalax.0603s0020 Kalax.0605s0012
Kalax.0625s0011 Kalax.0626s0010 Kalax.0630s0012 Kalax.0632s0020 Kalax.0636s0017 Kalax.0637s0020 Kalax.0640s0018 Kalax.0640s0019 Kalax.0642s0011 Kalax.0646s0014 Kalax.0647s0010 Kalax.0647s0011 Kalax.0649s0020 Kalax.0650s0010 Kalax.0651s0002 Kalax.0653s0004 Kalax.0653s0028 Kalax.0654s0027 Kalax.0658s0024 Kalax.0659s0010 Kalax.0661s0016 Kalax.0661s0018 Kalax.0666s0006 Kalax.0669s0023 Kalax.0669s0027
Kalax.0670s0010 Kalax.0670s0012 Kalax.0670s0037 Kalax.0673s0013 Kalax.0678s0006 Kalax.0689s0011 Kalax.0690s0006 Kalax.0694s0004 Kalax.0698s0003 Kalax.0698s0021 Kalax.0706s0007 Kalax.0707s0017 Kalax.0710s0003 Kalax.0713s0023 Kalax.0721s0008 Kalax.0722s0019 Kalax.0722s0026 Kalax.0725s0011 Kalax.0726s0003 Kalax.0732s0007 Kalax.0735s0020 Kalax.0748s0002 Kalax.0760s0020 Kalax.0761s0016 Kalax.0762s0006
Kalax.0767s0017 Kalax.0770s0003 Kalax.0771s0012 Kalax.0773s0006 Kalax.0774s0001 Kalax.0776s0018 Kalax.0777s0005 Kalax.0778s0010 Kalax.0779s0010 Kalax.0781s0016 Kalax.0782s0005 Kalax.0782s0019 Kalax.0785s0014 Kalax.0797s0001 Kalax.0801s0011 Kalax.0810s0010 Kalax.0813s0005 Kalax.0813s0013 Kalax.0817s0007 Kalax.0820s0006 Kalax.0820s0011 Kalax.0823s0009 Kalax.0827s0006 Kalax.0832s0010 Kalax.0836s0006
Kalax.0836s0007 Kalax.0839s0002 Kalax.0842s0004 Kalax.0842s0008 Kalax.0847s0005 Kalax.0850s0002 Kalax.0851s0008 Kalax.0856s0015 Kalax.0863s0001 Kalax.0874s0006 Kalax.0875s0005 Kalax.0878s0006 Kalax.0887s0010 Kalax.0887s0016 Kalax.0889s0005 Kalax.0889s0006 Kalax.0890s0012 Kalax.0894s0007 Kalax.0898s0002 Kalax.0898s0003 Kalax.0898s0004 Kalax.0905s0005 Kalax.0905s0007 Kalax.0905s0008 Kalax.0905s0015
Kalax.0905s0020 Kalax.0906s0010 Kalax.0913s0001 Kalax.0918s0008 Kalax.0923s0001 Kalax.0925s0011 Kalax.0939s0010 Kalax.0940s0014 Kalax.0946s0018 Kalax.0948s0002 Kalax.0948s0006 Kalax.0950s0002 Kalax.0956s0001 Kalax.0956s0002 Kalax.0959s0001 Kalax.0961s0004 Kalax.0964s0010 Kalax.0964s0012 Kalax.0981s0008 Kalax.0985s0013 Kalax.0993s0012 Kalax.0995s0004 Kalax.0998s0001 Kalax.0998s0003 Kalax.1000s0005
Kalax.1005s0012 Kalax.1012s0004 Kalax.1015s0010 Kalax.1019s0011 Kalax.1026s0006 Kalax.1029s0006 Kalax.1033s0003 Kalax.1033s0011 Kalax.1039s0004 Kalax.1039s0005 Kalax.1039s0006 Kalax.1040s0008 Kalax.1043s0004 Kalax.1045s0003 Kalax.1053s0001 Kalax.1059s0006 Kalax.1059s0008 Kalax.1062s0004 Kalax.1065s0005 Kalax.1065s0008 Kalax.1065s0009 Kalax.1065s0010 Kalax.1066s0003 Kalax.1068s0003 Kalax.1074s0005
Kalax.1076s0003 Kalax.1094s0004 Kalax.1140s0004 Kalax.1150s0008 Kalax.1154s0003 Kalax.1157s0006 Kalax.1162s0006 Kalax.1162s0007 Kalax.1163s0001 Kalax.1170s0001 Kalax.1175s0004 Kalax.1182s0003 Kalax.1184s0004 Kalax.1185s0004 Kalax.1191s0008 Kalax.1194s0004 Kalax.1219s0005 Kalax.1231s0003 Kalax.1248s0003 Kalax.1254s0003 Kalax.1255s0011 Kalax.1261s0005 Kalax.1262s0007 Kalax.1263s0006 Kalax.1278s0007
Kalax.1284s0003 Kalax.1288s0002 Kalax.1296s0006 Kalax.1300s0006 Kalax.1307s0001 Kalax.1314s0008 Kalax.1330s0003 Kalax.1338s0005 Kalax.1349s0002 Kalax.1353s0001 Kalax.1359s0005 Kalax.1382s0002 Kalax.1383s0001 Kalax.1386s0001 Kalax.1390s0004 Kalax.1391s0002 Kalax.1391s0003 Kalax.1392s0005 Kalax.1401s0002 Kalax.1418s0002 Kalax.1466s0002 Kalax.1471s0002 Kalax.1474s0003 Kalax.1501s0001 Kalax.1502s0003
Kalax.1504s0002 Kalax.1510s0002 Kalax.1511s0003 Kalax.1514s0002 Kalax.1553s0002 Kalax.1607s0003 Kalax.1620s0004 Kalax.1622s0002 Kalax.1714s0001 Kalax.1832s0001 Kalax.1911s0001 Kalax.2016s0001 Kalax.2299s0001
